MapMan bin: Protein modification > phosphorylation > protein serine/threonine phosphatase superfamily > PPP Fe-Zn-dependent phosphatase families > PPKL-class phosphatase (BSU/BSL)
Species: Calamus simplicifolius
Database: MapMan bin assignment (PLAZA 5.0)
Identifier: 18.4.25.1.7
Parent bin: Protein modification > phosphorylation > protein serine/threonine phosphatase superfamily > PPP Fe-Zn-dependent phosphatase families

Genes assigned to this bin (5):
CALSI_Maker00003043, CALSI_Maker00008976, CALSI_Maker00020751, CALSI_Maker00032612, CALSI_Maker00049401
